# Phenylalanine metabolism - Tessaracoccus lacteus
KEGG pathway tls00360
Organism: Tessaracoccus lacteus (Prokaryotes > Bacteria > Actinomycetota > Tessaracoccus)
Genes are placed on KEGG's reference pathway by orthology. The organism may not use every step.
Only part of this genome's gene assignments is listed here.
Class: Metabolism > Amino acid metabolism

## Reactions
* Phenylpyruvate <=> L-Phenylalanine. L-Phenylalanine + 2-Oxoglutarate <=> Phenylpyruvate + L-Glutamate (R00694, EC 2.6.1.9). Catalysed by histidinol-phosphate aminotransferase: QH948_07365.
* Phenethylamine <=> Phenylacetaldehyde. Phenethylamine + Oxygen + H2O <=> Phenylacetaldehyde + Ammonia + Hydrogen peroxide (R02613, EC 1.4.3.4). Catalysed by monoamine oxidase: QH948_02385.
